# Pyrimidine metabolism - Pseudolactococcus carnosus
KEGG pathway lcar00240
Organism: Pseudolactococcus carnosus (Prokaryotes > Bacteria > Bacilli > Pseudolactococcus)
The steps and any description are KEGG's general ones. This genome's genes are matched to them by orthology.
Class: Metabolism > Nucleotide metabolism

## Pyrimidine deoxyribonucleotide biosynthesis, UDP => dTTP (module M00938, complete in this genome)
1. UDP => dUDP. dUDP + Thioredoxin disulfide + H2O <=> Thioredoxin + UDP (R02018, EC 1.17.4.1). Catalysed by ribonucleoside-diphosphate reductase alpha chain: BHS00_04935; ribonucleoside-diphosphate reductase beta chain: BHS00_04930.
2. dUDP <=> dUTP. ATP + dUDP <=> ADP + dUTP (R02331, EC 2.7.4.6). Catalysed by nucleoside-diphosphate kinase: BHS00_04300.
3. dUTP => dUMP. dUTP + H2O <=> dUMP + Diphosphate (R02100, EC 3.6.1.23). Catalysed by dUTP diphosphatase: BHS00_02010.
4. dUMP => dTMP. dUMP + 5,10-Methylenetetrahydrofolate <=> Dihydrofolate + dTMP (R02101, EC 2.1.1.45). Catalysed by thymidylate synthase: BHS00_05625.
5. dTMP => dTDP. ATP + dTMP <=> ADP + dTDP (R02094, EC 2.7.4.9). Catalysed by dTMP kinase: BHS00_02520.
6. dTDP <=> dTTP. ATP + dTDP <=> ADP + dTTP (R02093, EC 2.7.4.6). Catalysed by nucleoside-diphosphate kinase: BHS00_04300.

## Pyrimidine ribonucleotide biosynthesis, UMP => UDP/UTP,CDP/CTP (module M00052, complete in this genome)
1. UMP <=> UDP. ATP + UMP <=> ADP + UDP (R00158, EC 2.7.4.22). Catalysed by uridylate kinase: BHS00_02105.
2. UDP <=> UTP. ATP + UDP <=> ADP + UTP (R00156, EC 2.7.4.6). Catalysed by nucleoside-diphosphate kinase: BHS00_04300.
3. UTP => CTP. ATP + UTP + Ammonia <=> ADP + Orthophosphate + CTP (R00571, EC 6.3.4.2). Catalysed by CTP synthase: BHS00_07045. Alternatively: ATP + UTP + L-Glutamine + H2O <=> ADP + Orthophosphate + CTP + L-Glutamate (R00573, EC 6.3.4.2). Catalysed by CTP synthase: BHS00_07045.
4. CTP <=> CDP. ATP + CDP <=> ADP + CTP (R00570, EC 2.7.4.6). Catalysed by nucleoside-diphosphate kinase: BHS00_04300.

## Deoxyribonucleotide biosynthesis, ADP/GDP/CDP/UDP => dATP/dGTP/dCTP/dUTP (module M00053, complete in this genome)
1. ADP => dADP. dADP + Thioredoxin disulfide + H2O <=> Thioredoxin + ADP (R02017, EC 1.17.4.1). Catalysed by ribonucleoside-diphosphate reductase alpha chain: BHS00_04935; ribonucleoside-diphosphate reductase beta chain: BHS00_04930.
2. dADP => dATP. ATP + dADP <=> ADP + dATP (R01137, EC 2.7.4.6). Catalysed by nucleoside-diphosphate kinase: BHS00_04300.
3. New starting compound: GDP => dGDP. dGDP + Thioredoxin disulfide + H2O <=> GDP + Thioredoxin (R02019, EC 1.17.4.1). Catalysed by ribonucleoside-diphosphate reductase alpha chain: BHS00_04935; ribonucleoside-diphosphate reductase beta chain: BHS00_04930.
4. dGDP => dGTP. ATP + dGDP <=> ADP + dGTP (R01857, EC 2.7.4.6). Catalysed by nucleoside-diphosphate kinase: BHS00_04300.
5. New starting compound: CDP => dCDP. dCDP + Thioredoxin disulfide + H2O <=> Thioredoxin + CDP (R02024, EC 1.17.4.1). Catalysed by ribonucleoside-diphosphate reductase alpha chain: BHS00_04935; ribonucleoside-diphosphate reductase beta chain: BHS00_04930.
6. dCDP <=> dCTP. ATP + dCDP <=> ADP + dCTP (R02326, EC 2.7.4.6). Catalysed by nucleoside-diphosphate kinase: BHS00_04300.
7. New starting compound: UDP => dUDP. Reaction R02018 (BHS00_04935, BHS00_04930), as in step 1 of module M00938.
8. dUDP <=> dUTP. Reaction R02331 (BHS00_04300), as in step 2 of module M00938.

## De novo pyrimidine biosynthesis, glutamine (+ PRPP) => UMP (module M00051, partly present)
1. L-Glutamine => Carbamoyl phosphate. 2 ATP + L-Glutamine + HCO3- + H2O <=> 2 ADP + Orthophosphate + L-Glutamate + Carbamoyl phosphate (R00575, EC 6.3.5.5). Catalysed by carbamoyl-phosphate synthase large subunit: BHS00_05960; carbamoyl-phosphate synthase small subunit: BHS00_05965.
2. Carbamoyl phosphate => N-Carbamoyl-L-aspartate. Carbamoyl phosphate + L-Aspartate <=> Orthophosphate + N-Carbamoyl-L-aspartate (R01397, EC 2.1.3.2). Catalysed by aspartate carbamoyltransferase catalytic subunit: BHS00_05970.
3. N-Carbamoyl-L-aspartate <=> (S)-Dihydroorotate. (S)-Dihydroorotate + H2O <=> N-Carbamoyl-L-aspartate (R01993, EC 3.5.2.3). Catalysed by dihydroorotase: BHS00_05845.
4. (S)-Dihydroorotate <=> Orotate. (S)-Dihydroorotate + Fumarate <=> Orotate + Succinate (R01867, EC 1.3.98.1). Catalysed by dihydroorotate dehydrogenase (fumarate): BHS00_06855. Alternatively: (S)-Dihydroorotate + NAD+ <=> Orotate + H+ + NADH (R01869, EC 1.3.1.14). Catalysed by dihydroorotate dehydrogenase electron transfer subunit: BHS00_05945; dihydroorotate dehydrogenase (NAD+) catalytic subunit: BHS00_05940.
5. Orotate + 5-Phospho-alpha-D-ribose 1-diphosphate <=> Orotidine 5'-phosphate. Orotidine 5'-phosphate + Diphosphate <=> Orotate + 5-Phospho-alpha-D-ribose 1-diphosphate (R01870, EC 2.4.2.10). Catalysed by orotate phosphoribosyltransferase: BHS00_05850.
6. Orotidine 5'-phosphate => UMP. Orotidine 5'-phosphate <=> UMP + CO2 (R00965, EC 4.1.1.23). Catalysed by orotidine-5'-phosphate decarboxylase: BHS00_05935.

## Further reactions
Uracil => UMP. UMP + Diphosphate <=> Uracil + 5-Phospho-alpha-D-ribose 1-diphosphate (R00966, EC 2.4.2.9). Catalysed by uracil phosphoribosyltransferase: BHS00_07585; pyrimidine operon attenuation protein / uracil phosphoribosyltransferase: BHS00_05980.
Uridine => UMP. ATP + Uridine <=> ADP + UMP (R00964, EC 2.7.1.48). Catalysed by uridine kinase: BHS00_06125.
Uridine => UMP. UTP + Uridine <=> UDP + UMP (R00967). Catalysed by uridine kinase: BHS00_06125.
Uridine => UMP. GTP + Uridine <=> GDP + UMP (R00968, EC 2.7.1.48). Catalysed by uridine kinase: BHS00_06125.
Uridine => UMP. ITP + Uridine <=> IDP + UMP (R00970). Catalysed by uridine kinase: BHS00_06125.
Uridine <=> Uracil. Uridine + Orthophosphate <=> Uracil + alpha-D-Ribose 1-phosphate (R01876, EC 2.4.2.2). Catalysed by pyrimidine-nucleoside phosphorylase: deoA (BHS00_03655).
Uridine => UMP. dGTP + Uridine <=> dGDP + UMP (R01880). Catalysed by uridine kinase: BHS00_06125.
Uridine => UMP. dTTP + Uridine <=> dTDP + UMP (R02097). Catalysed by uridine kinase: BHS00_06125.
Uridine => UMP. dCTP + Uridine <=> dCDP + UMP (R02327). Catalysed by uridine kinase: BHS00_06125.
Uridine => UMP. dUTP + Uridine <=> dUDP + UMP (R02332). Catalysed by uridine kinase: BHS00_06125.
dUMP => dUDP. ATP + dUMP <=> ADP + dUDP (R02098, EC 2.7.4.9). Catalysed by dTMP kinase: BHS00_02520.
Deoxyuridine => dUMP. ATP + Deoxyuridine <=> ADP + dUMP (R02099, EC 2.7.1.21). Catalysed by thymidine kinase: BHS00_07185.
Deoxyuridine <=> Uracil. Deoxyuridine + Orthophosphate <=> Uracil + 2-Deoxy-D-ribose 1-phosphate (R02484, EC 2.4.2.2). Catalysed by pyrimidine-nucleoside phosphorylase: deoA.
Thymidine => dTMP. ATP + Thymidine <=> ADP + dTMP (R01567, EC 2.7.1.21). Catalysed by thymidine kinase: BHS00_07185.
Thymidine <=> Thymine + 2-Deoxy-D-ribose 1-phosphate. Thymidine + Orthophosphate <=> Thymine + 2-Deoxy-D-ribose 1-phosphate (R01570, EC 2.4.2.2). Catalysed by pyrimidine-nucleoside phosphorylase: deoA.
UTP => dUTP. UTP + Formate <=> dUTP + CO2 + H2O (R11635, EC 1.1.98.6). Catalysed by ribonucleoside-triphosphate reductase (formate): BHS00_09810.
Cytosine <=> Cytidine. Cytidine + Orthophosphate <=> Cytosine + alpha-D-Ribose 1-phosphate (R02296, EC 2.4.2.2). Catalysed by pyrimidine-nucleoside phosphorylase: deoA.
Cytidine => CMP. ATP + Cytidine <=> ADP + CMP (R00513, EC 2.7.1.48). Catalysed by uridine kinase: BHS00_06125.
Cytidine => CMP. UTP + Cytidine <=> UDP + CMP (R00516). Catalysed by uridine kinase: BHS00_06125.
CMP <=> CDP. ATP + CMP <=> ADP + CDP (R00512, EC 2.7.4.25). Catalysed by CMP/dCMP kinase: BHS00_03875.
dCMP <=> dCDP. ATP + dCMP <=> ADP + dCDP (R01665, EC 2.7.4.25). Catalysed by CMP/dCMP kinase: BHS00_03875.
2'-Deoxy-5-hydroxymethylcytidine-5'-diphosphate => 2'-Deoxy-5-hydroxymethylcytidine-5'-triphosphate. 2'-Deoxy-5-hydroxymethylcytidine-5'-diphosphate + ATP <=> 2'-Deoxy-5-hydroxymethylcytidine-5'-triphosphate + ADP (R00139, EC 2.7.4.6). Catalysed by nucleoside-diphosphate kinase: BHS00_04300.
Deoxycytidine => Deoxyuridine. Deoxycytidine + H2O <=> Deoxyuridine + Ammonia (R02485, EC 3.5.4.5). Catalysed by cytidine deaminase: BHS00_03665.
Cytidine => CMP. GTP + Cytidine <=> GDP + CMP (R00517, EC 2.7.1.48). Catalysed by uridine kinase: BHS00_06125.
Cytidine => CMP. dATP + Cytidine <=> dADP + CMP (R01548). Catalysed by uridine kinase: BHS00_06125.
Cytidine => Uridine. Cytidine + H2O <=> Uridine + Ammonia (R01878, EC 3.5.4.5). Catalysed by cytidine deaminase: BHS00_03665.
Cytidine => CMP. dGTP + Cytidine <=> dGDP + CMP (R02091). Catalysed by uridine kinase: BHS00_06125.
Cytidine => CMP. dCTP + Cytidine <=> dCDP + CMP (R02371). Catalysed by uridine kinase: BHS00_06125.
Cytidine => CMP. dUTP + Cytidine <=> dUDP + CMP (R02372). Catalysed by uridine kinase: BHS00_06125.
CTP => dCTP. CTP + Formate <=> dCTP + CO2 + H2O (R11636, EC 1.1.98.6). Catalysed by ribonucleoside-triphosphate reductase (formate): BHS00_09810.
2',3'-Cyclic UMP => 3'-UMP. 2',3'-Cyclic UMP + H2O <=> 3'-UMP (R03538, EC 3.1.4.16). Catalysed by 2',3'-cyclic-nucleotide 2'-phosphodiesterase / 3'-nucleotidase: BHS00_08195.
3'-UMP => Uridine. 3'-UMP + H2O <=> Uridine + Orthophosphate (R01877, EC 3.1.3.6). Catalysed by 2',3'-cyclic-nucleotide 2'-phosphodiesterase / 3'-nucleotidase: BHS00_08195.
2',3'-Cyclic CMP => 3'-CMP. 2',3'-Cyclic CMP + H2O <=> 3'-CMP (R03929, EC 3.1.4.16). Catalysed by 2',3'-cyclic-nucleotide 2'-phosphodiesterase / 3'-nucleotidase: BHS00_08195.
3'-CMP => Cytidine. 3'-CMP + H2O <=> Cytidine + Orthophosphate (R02370, EC 3.1.3.6). Catalysed by 2',3'-cyclic-nucleotide 2'-phosphodiesterase / 3'-nucleotidase: BHS00_08195.

## Compounds on the reference map, across all species
UDP; DNA; RNA; CMP; CTP; L-Glutamine; UTP; Urea; beta-Alanine; UMP; Uracil; CDP; 5-Phospho-alpha-D-ribose 1-diphosphate; Carbamoyl phosphate; Thymine; Thymidine; 3-Oxopropanoate; dCMP; Orotate; Uridine; (S)-Dihydroorotate; dTDP; dTMP; dUMP; Cytosine; Malonate; 5,6-Dihydrouracil; N-Carbamoyl-L-aspartate; dCTP; dTTP; dUTP; Cytidine; Deoxyuridine; 2-Deoxy-D-ribose 1-phosphate; dCDP; Barbiturate; Deoxycytidine; 3',5'-Cyclic CMP; 3-Hydroxypropanoate; Orotidine 5'-phosphate; Pseudouridine 5'-phosphate; (R)-3-Amino-2-methylpropanoate; dUDP; 3'-UMP; Carbamate; Pseudouridine; Methylmalonate; 2',3'-Cyclic CMP; 2',3'-Cyclic UMP; 5-Methylcytosine; 3-Ureidopropionate; 5-Hydroxymethyldeoxycytidylate; 5-Methylbarbiturate; 3'-CMP; P1,P4-Bis(5'-uridyl) tetraphosphate; 2'-Deoxy-5-hydroxymethylcytidine-5'-diphosphate; 2'-Deoxy-5-hydroxymethylcytidine-5'-triphosphate; 3-Oxo-3-ureidopropanoate; (Z)-3-Ureidoacrylate peracid; (Z)-3-Peroxyaminoacrylate; Aminoacrylate; Ureidoacrylate; 3-Oxo-3-ureidoisobutyrate; (R)-5,6-Dihydrothymine; (R)-3-Ureidoisobutyrate; 3',5'-Cyclic UMP

## Modules complete in this genome
Pyrimidine ribonucleotide biosynthesis, UMP => UDP/UTP,CDP/CTP (M00052)
Deoxyribonucleotide biosynthesis, ADP/GDP/CDP/UDP => dATP/dGTP/dCTP/dUTP (M00053)
Pyrimidine deoxyribonucleotide biosynthesis, UDP => dTTP (M00938)

## Related pathways
Pentose phosphate pathway; Arginine biosynthesis; Alanine, aspartate and glutamate metabolism; Valine, leucine and isoleucine degradation
